Iron-sulfur cluster biosynthesis in Pyrenophora teres f. teres 0-1

Class: Cofactor biosynthesis. Proteins placed by automatic annotation (unreviewed entries).

Other members. Genes: PTT_07956 (E3RIS5)
